Organism: Erigeron canadensis
Source: MapMan bin assignment (PLAZA 5.0)

Genes assigned to this bin (1):
- ECA238G1011

MapMan bin: Protein translocation > nucleus > nucleocytoplasmic transport > nuclear pore complex (NPC) > inner ring > scaffold nucleoporin (CPR5)
Identifier: 23.5.1.1.2.4
Parent bin: Protein translocation > nucleus > nucleocytoplasmic transport > nuclear pore complex (NPC) > inner ring
